A KEGG organism pathway
Organism: Bifidobacterium aquikefiricola (Prokaryotes > Bacteria > Actinomycetota > Bifidobacterium)
Genes are placed on KEGG's reference pathway by orthology. The organism may not use every step.
Only part of this genome's gene assignments is listed here.

[Reactions]
* Enzyme N6-(dihydrolipoyl)lysine <=> Enzyme N6-(lipoyl)lysine. Enzyme N6-(dihydrolipoyl)lysine + NAD+ <=> Enzyme N6-(lipoyl)lysine + NADH + H+ (R07618, EC 1.8.1.4). Catalysed by dihydrolipoyl dehydrogenase: lpdA (QN215_06375).
* Dihydrolipoylprotein <=> Lipoylprotein. Dihydrolipoylprotein + NAD+ <=> Lipoylprotein + NADH + H+ (R03815, EC 1.8.1.4). Catalysed by dihydrolipoyl dehydrogenase: lpdA.

[Other genes on the map]
* gcvH (QN215_02625): glycine cleavage system H protein [K02437]

Name of this pathway: Lipoic acid metabolism - Bifidobacterium aquikefiricola
KEGG pathway baqk00785
Class: Metabolism > Metabolism of cofactors and vitamins
